A KEGG organism pathway
Organism: Desulfoferula mesophila (Prokaryotes > Bacteria > Thermodesulfobacteriota > Desulfoferula)
Derived from the reference map by orthology, which does not show that the pathway is active here.

Genes:
  FAK_02320: phospholipase [K01115; EC 3.1.4.4]

This pathway is Endocytosis - Desulfoferula mesophila.
KEGG pathway dmp04144
Class: Cellular Processes > Transport and catabolism
